A KEGG organism pathway
Organism: Deinococcus sp. AJ005 (Prokaryotes > Bacteria > Deinococcota > Deinococcus)
Genes are placed on KEGG's reference pathway by orthology. The organism may not use every step.

[Genes]
- DAAJ005_10095: family 20 glycosylhydrolase [K12373; EC 3.2.1.52]
- DAAJ005_03865: alpha-mannosidase [K01191; EC 3.2.1.24]
- DAAJ005_01675: glycoside hydrolase family 2 protein [K01192; EC 3.2.1.25]
- DAAJ005_01685: glycoside hydrolase family 2 protein [K01192; EC 3.2.1.25]

The pathway described above: Other glycan degradation - Deinococcus sp. AJ005
KEGG pathway dein00511
Class: Metabolism > Glycan biosynthesis and metabolism
